Alanine and Aspartate Metabolism in Dermabacter vaginalis AD1 86
Subsystem of EMBL GEMs Dermabacter vaginalis AD1 86, a genome-scale metabolic model of Dermabacter vaginalis AD1 86. It holds 4 reactions and 6 genes.
The model file names no subsystems; reactions are grouped by the subsystem or pathway that their identifiers have in BiGG, VMH, KEGG or MetaCyc, so a group may be only a fragment of its pathway.

reaction | equation | compartment | EC | gene rule | PMID
ALATA_L: L-alanine transaminase | 2-Oxoglutarate + L-Alanine <-> L-Glutamate + Pyruvate | cytosol | 2.6.1.2 | WP_065247189.1 or WP_082991057.1 | -
ASPTA: Aspartate transaminase | 2-Oxoglutarate + L-Aspartate <-> L-Glutamate + Oxaloacetate | cytosol | 2.6.1.1 | WP_065247189.1 or WP_065247366.1 or WP_082991057.1 | -
ASNN: L-asparaginase | L-Asparagine + H2O -> L-Aspartate + Ammonium | cytosol | 3.5.1.38 | WP_065248542.1 or WP_082991065.1 | -
ASPT: L-aspartase | L-Aspartate -> Fumarate + Ammonium | cytosol | 4.3.1.1 | WP_065247360.1 | -